Organism: Aliishimia ponticola. Proteins placed by automatic annotation (unreviewed entries).

Sub-pathway: 1-deoxy-D-xylulose 5-phosphate from D-glyceraldehyde 3-phosphate and pyruvate
Step 1 of 1: 1-deoxy-D-xylulose-5-phosphate synthase (EC 2.2.1.7). Genes: dxs (E4Z66_17465, A0A4S4N6I9)
  D-glyceraldehyde 3-phosphate + pyruvate + H(+) = 1-deoxy-D-xylulose 5-phosphate + CO2 [RHEA:12605]

Pathway: 1-deoxy-D-xylulose 5-phosphate biosynthesis (metabolic intermediate biosynthesis) in Aliishimia ponticola.
